MapMan bin: Multi-process regulation > phosphatidylinositol and inositol phosphate system > biosynthesis > inositol phosphate kinase activities > inositol polyphosphate multikinase (IPK2)
Species: Phyllostachys edulis
Database: MapMan bin assignment (PLAZA 5.0)
Identifier: 27.5.1.5.2
Parent bin: Multi-process regulation > phosphatidylinositol and inositol phosphate system > biosynthesis > inositol phosphate kinase activities

Genes assigned to this bin (6):
PH02Gene17636, PH02Gene19388, PH02Gene38352, PH02Gene25323, PH02Gene13254, PH02Gene06829
